Organism: Dioscorea dumetorum
Source: MapMan bin assignment (PLAZA 5.0)

Genes assigned to this bin (1):
- DDU693G0175

MapMan bin: DNA damage response > DNA-protein crosslink (DPC) repair > tyrosyl-DNA phosphodiesterase (TDP1)
Identifier: 14.10.1
Parent bin: DNA damage response > DNA-protein crosslink (DPC) repair
